A KEGG organism pathway
Organism: Uruburuella testudinis (Prokaryotes > Bacteria > Betaproteobacteria > Uruburuella)
Derived from the reference map by orthology, which does not show that the pathway is active here.

## Reaction sequence 1 (genes listed for only part of it)
1) GTP => 2,5-Diamino-6-(5-phospho-D-ribosylamino)pyrimidin-4(3H)-one. GTP + 4 H2O <=> Formate + 2,5-Diamino-6-(5-phospho-D-ribosylamino)pyrimidin-4(3H)-one + 2 Orthophosphate (R00425, EC 3.5.4.25). Catalysed by GTP cyclohydrolase II: ribA (LVJ83_03540); 3,4-dihydroxy 2-butanone 4-phosphate synthase / GTP cyclohydrolase II: ribB (LVJ83_05845).
2) 2,5-Diamino-6-(5-phospho-D-ribosylamino)pyrimidin-4(3H)-one => 5-Amino-6-(5'-phosphoribosylamino)uracil. 2,5-Diamino-6-(5-phospho-D-ribosylamino)pyrimidin-4(3H)-one + H2O <=> 5-Amino-6-(5'-phosphoribosylamino)uracil + Ammonia (R03459, EC 3.5.4.26). Catalysed by diaminohydroxyphosphoribosylaminopyrimidine deaminase / 5-amino-6-(5-phosphoribosylamino)uracil reductase: ribD (LVJ83_02585).
3) 5-Amino-6-(5'-phosphoribosylamino)uracil => 5-Amino-6-(5'-phospho-D-ribitylamino)uracil. 5-Amino-6-(5'-phospho-D-ribitylamino)uracil + NADP+ <=> 5-Amino-6-(5'-phosphoribosylamino)uracil + NADPH + H+ (R03458, EC 1.1.1.193). Catalysed by diaminohydroxyphosphoribosylaminopyrimidine deaminase / 5-amino-6-(5-phosphoribosylamino)uracil reductase: ribD.
4) 5-Amino-6-(5'-phospho-D-ribitylamino)uracil => 5-Amino-6-(1-D-ribitylamino)uracil. Reaction R07280. No gene is listed for this step.
5) New starting compound: D-Ribulose 5-phosphate => L-3,4-Dihydroxybutan-2-one 4-phosphate. D-Ribulose 5-phosphate <=> L-3,4-Dihydroxybutan-2-one 4-phosphate + Formate (R07281, EC 4.1.99.12). Catalysed by 3,4-dihydroxy 2-butanone 4-phosphate synthase / GTP cyclohydrolase II: ribB.
6) 5-Amino-6-(1-D-ribitylamino)uracil + L-3,4-Dihydroxybutan-2-one 4-phosphate => 6,7-Dimethyl-8-(D-ribityl)lumazine. 5-Amino-6-(1-D-ribitylamino)uracil + L-3,4-Dihydroxybutan-2-one 4-phosphate <=> 6,7-Dimethyl-8-(D-ribityl)lumazine + 2 H2O + Orthophosphate (R04457, EC 2.5.1.78). Catalysed by 6,7-dimethyl-8-ribityllumazine synthase: ribH (LVJ83_05825).
7) 6,7-Dimethyl-8-(D-ribityl)lumazine => Riboflavin. 2 6,7-Dimethyl-8-(D-ribityl)lumazine <=> Riboflavin + 5-Amino-6-(1-D-ribitylamino)uracil (R00066, EC 2.5.1.9). Catalysed by riboflavin synthase: LVJ83_05850.
8) Riboflavin => FMN. ATP + Riboflavin <=> ADP + FMN (R00549, EC 2.7.1.26). Catalysed by riboflavin kinase / FMN adenylyltransferase: ribF (LVJ83_09925).
9) FMN => FAD. ATP + FMN <=> Diphosphate + FAD (R00161, EC 2.7.7.2). Catalysed by riboflavin kinase / FMN adenylyltransferase: ribF.

## Further reactions
FMN => Reduced FMN. Reduced FMN + NAD+ <=> FMN + NADH + H+ (R05705, EC 1.5.1.36, 1.5.1.39). Catalysed by flavin reductase (NADH): hpaC (LVJ83_01565); FMN reductase [NAD(P)H]: LVJ83_06975.
Dimethylallyl phosphate + Reduced FMN => Prenylated FMNH2. Dimethylallyl phosphate + Reduced FMN <=> Prenylated FMNH2 + Orthophosphate (R11225, EC 2.5.1.129). Catalysed by flavin prenyltransferase: LVJ83_08965.
FMN => Reduced FMN. Reduced FMN + NADP+ <=> FMN + NADPH + H+ (R05706, EC 1.5.1.39). Catalysed by FMN reductase [NAD(P)H]: LVJ83_06975.
Riboflavin => Reduced riboflavin. Reduced riboflavin + NAD+ <=> Riboflavin + NADH + H+ (R09750, EC 1.5.1.36). Catalysed by flavin reductase (NADH): hpaC.
FAD => FADH2. FADH2 + NAD+ <=> FAD + NADH + H+ (R09748, EC 1.5.1.36). Catalysed by flavin reductase (NADH): hpaC.
Dimethylallyl diphosphate => Dimethylallyl phosphate. Dimethylallyl diphosphate + H2O <=> Dimethylallyl phosphate + Orthophosphate (R12896, EC 3.6.1.-). Catalysed by ADP-ribose diphosphatase: LVJ83_05545.

## Compounds on the reference map, across all species
FAD; GTP; FMN; D-Ribulose 5-phosphate; Dimethylallyl diphosphate; Riboflavin; Ribitol; Reduced riboflavin; 5-Amino-6-(5'-phosphoribosylamino)uracil; 2,5-Diamino-6-(5-phospho-D-ribosylamino)pyrimidin-4(3H)-one; FADH2; Prenol; Lumichrome; Reduced FMN; Dimethylbenzimidazole; 6,7-Dimethyl-8-(D-ribityl)lumazine; 5-Amino-6-(5'-phospho-D-ribitylamino)uracil; 5-Amino-6-(1-D-ribitylamino)uracil; 7-Hydroxy-6-methyl-8-ribityllumazine; L-3,4-Dihydroxybutan-2-one 4-phosphate; 2-Amino-5-formylamino-6-(5-phospho-D-ribosylamino)pyrimidin-4(3H)-one; 2,5-Diamino-6-(5-phospho-D-ribitylamino)pyrimidin-4(3H)-one; Dimethylallyl phosphate; Prenylated FMNH2

The pathway described above: Riboflavin metabolism - Uruburuella testudinis
KEGG pathway ute00740
Class: Metabolism > Metabolism of cofactors and vitamins

## Related pathways
Pentose phosphate pathway; Pentose and glucuronate interconversions; Purine metabolism; Porphyrin metabolism; Terpenoid backbone biosynthesis
